Transferases: acyltransferases (EC 2.3) in the metabolic network rhea_MAIZE of Zea mays (Maize)

- 1-acylglycerol-3-phosphate O-acyltransferase: CoA + a 1,2-diacyl-sn-glycero-3-phosphate <=> a 1-acyl-sn-glycero-3-phosphate + an acyl-CoA [generic compartment 1]. Genes: LOC732844. EC 2.3.1.51
- histone acetyltransferase: N(6)-acetyl-L-lysyl-[protein] + CoA <=> L-lysyl-[protein] + acetyl-CoA [generic compartment 1]. Genes: LOC542083. EC 2.3.1.48
- glutamate N-acetyltransferase: N-acetyl-L-glutamate + L-ornithine <=> L-glutamate + N(2)-acetyl-L-ornithine [generic compartment 1]. Genes: LOC100383335. EC 2.3.1.35
- chalcone synthase: 3 malonyl-CoA + (E)-4-coumaroyl-CoA + 3 H(+) <=> 4 CoA + 3 CO2 + 2',4,4',6'-tetrahydroxychalcone [generic compartment 1]. Genes: LOC100282642 or LOC100274415. EC 2.3.1.74
- malate synthase: acetyl-CoA + glyoxylate + H2O <=> CoA + (S)-malate + H(+) [generic compartment 1]. Genes: LOC542252. EC 2.3.3.9
- amino-acid N-acetyltransferase: acetyl-CoA + L-glutamate <=> CoA + N-acetyl-L-glutamate + H(+) [generic compartment 1]. Genes: LOC100383335. EC 2.3.1.1
